Organism: Brassica oleracea
Source: MapMan bin assignment (PLAZA 5.0)

Genes assigned to this bin (1):
- BolC5t30214H

MapMan bin: Photosynthesis > photophosphorylation > photosystem II > assembly > psbA-translation activator (HCF173)
Identifier: 1.1.1.3.19
Parent bin: Photosynthesis > photophosphorylation > photosystem II > assembly
